# Taurine and hypotaurine metabolism - Corynebacterium confusum
KEGG pathway ccou00430
Organism: Corynebacterium confusum (Prokaryotes > Bacteria > Actinomycetota > Corynebacterium)
Derived from the reference map by orthology, which does not show that the pathway is active here.
Class: Metabolism > Metabolism of other amino acids

Phosphate acetyltransferase-acetate kinase pathway, acetyl-CoA => acetate (module M00579, complete in this genome)
1) Acetyl-CoA <=> Acetyl phosphate. Acetyl-CoA + Orthophosphate <=> CoA + Acetyl phosphate (R00230, EC 2.3.1.8). Catalysed by phosphate acetyltransferase: pta (CCONF_10280).
2) Acetyl phosphate <=> Acetate. ATP + Acetate <=> ADP + Acetyl phosphate (R00315, EC 2.7.2.1). Catalysed by acetate kinase: ackA (CCONF_10275).

Modules complete in this genome
* Phosphate acetyltransferase-acetate kinase pathway, acetyl-CoA => acetate (M00579)
